A KEGG organism pathway
Organism: Anguilla anguilla (European eel) (Eukaryotes > Animals > Fishes > other Teleostei)
The steps and any description are KEGG's general ones. This genome's genes are matched to them by orthology.

Reaction sequence 1:
1. 1-Phosphatidyl-D-myo-inositol => 1-Phosphatidyl-1D-myo-inositol 4-phosphate. ATP + 1-Phosphatidyl-D-myo-inositol <=> ADP + 1-Phosphatidyl-1D-myo-inositol 4-phosphate (R03361, EC 2.7.1.67). Catalysed by phosphatidylinositol 4-kinase A: 118212965, pi4kab (118237438); phosphatidylinositol 4-kinase type 2: 118217683, pi4k2a (118221858), pi4k2b (118227357), 118231649; phosphatidylinositol 4-kinase B: 118233943, pi4kb (118236878).
2. 1-Phosphatidyl-1D-myo-inositol 4-phosphate => 1-Phosphatidyl-D-myo-inositol 4,5-bisphosphate. ATP + 1-Phosphatidyl-1D-myo-inositol 4-phosphate <=> ADP + 1-Phosphatidyl-D-myo-inositol 4,5-bisphosphate (R03469, EC 2.7.1.68). Catalysed by 1-phosphatidylinositol-4-phosphate 5-kinase: pip5k1bb (118206718), 118212374, pip5k1ca (118226252), 118229002, 118231811, pip5k1aa (118234222).
3. 1-Phosphatidyl-D-myo-inositol 4,5-bisphosphate => D-myo-Inositol 1,4,5-trisphosphate. 1-Phosphatidyl-D-myo-inositol 4,5-bisphosphate + H2O <=> D-myo-Inositol 1,4,5-trisphosphate + 1,2-Diacyl-sn-glycerol (R03435, EC 3.1.4.11). Catalysed by phosphatidylinositol phospholipase C, gamma-1: plcg1 (118208555), 118225935; phosphatidylinositol phospholipase C, delta: 118214183, 118215964, 118221774, 118223579, plcd1a (118224931), 118234126; phosphatidylinositol phospholipase C, beta: plcb2 (118222480), plcb3 (118222607), plcb4a (118229574), 118229604, 118230603, 118230605; phosphatidylinositol phospholipase C, gamma-2: plcg2 (118228424); phosphatidylinositol phospholipase C, epsilon: 118218425, plce1 (118221825); phosphatidylinositol phospholipase C, zeta: 118231142; phosphatidylinositol phospholipase C, eta: plch2a (118207550), plch1 (118209527), 118211417.
4. D-myo-Inositol 1,4,5-trisphosphate => 1D-myo-Inositol 1,3,4,5-tetrakisphosphate. ATP + D-myo-Inositol 1,4,5-trisphosphate <=> ADP + 1D-myo-Inositol 1,3,4,5-tetrakisphosphate (R03433, EC 2.7.1.127). Catalysed by 1D-myo-inositol-triphosphate 3-kinase: itpkcb (118210165), itpka (118213583), itpkb (118230068).

Reaction sequence 2:
1. 1D-myo-Inositol 1,3,4,5-tetrakisphosphate => 1D-myo-Inositol 1,3,4-trisphosphate. 1D-myo-Inositol 1,3,4,5-tetrakisphosphate + H2O <=> 1D-myo-Inositol 1,3,4-trisphosphate + Orthophosphate (R03430, EC 3.1.3.56). Catalysed by inositol polyphosphate 5-phosphatase INPP5A: inpp5a (118218007), inpp5l (118237538); inositol polyphosphate 5-phosphatase INPP5J/K: inpp5jb (118207012), 118212209, inpp5kb (118236039).
2. 1D-myo-Inositol 1,3,4-trisphosphate => D-myo-Inositol 3,4-bisphosphate. 1D-myo-Inositol 1,3,4-trisphosphate + H2O <=> D-myo-Inositol 3,4-bisphosphate + Orthophosphate (R03427, EC 3.1.3.57). Catalysed by inositol polyphosphate 1-phosphatase: inpp1 (118211820).
3. D-myo-Inositol 3,4-bisphosphate => 1D-myo-Inositol 3-phosphate. D-myo-Inositol 3,4-bisphosphate + H2O <=> 1D-myo-Inositol 3-phosphate + Orthophosphate (R04372, EC 3.1.3.66). Catalysed by inositol polyphosphate-4-phosphatase: inpp4aa (118213588), 118224397, inpp4b (118231840).
4. 1D-myo-Inositol 3-phosphate => myo-Inositol. 1D-myo-Inositol 3-phosphate + H2O <=> myo-Inositol + Orthophosphate (R01187, EC 3.1.3.25). Catalysed by myo-inositol-1(or 4)-monophosphatase: impa2 (118224642), 118226095, 118226570, 118233874, 118233875.

Reaction sequence 3:
1. 1D-myo-Inositol 1,3,4-trisphosphate => 1D-myo-Inositol 1,3,4,6-tetrakisphosphate. ATP + 1D-myo-Inositol 1,3,4-trisphosphate <=> ADP + 1D-myo-Inositol 1,3,4,6-tetrakisphosphate (R03429, EC 2.7.1.159). Catalysed by inositol-1,3,4-trisphosphate 5/6-kinase / inositol-tetrakisphosphate 1-kinase: 118208907, 118229489, 118231456.
2. 1D-myo-Inositol 1,3,4,6-tetrakisphosphate => 1D-myo-Inositol 1,3,4,5,6-pentakisphosphate. ATP + 1D-myo-Inositol 1,3,4,6-tetrakisphosphate <=> ADP + 1D-myo-Inositol 1,3,4,5,6-pentakisphosphate (R03478, EC 2.7.1.140). Catalysed by inositol-polyphosphate multikinase: 118217809, ipmkb (118221123).
3. 1D-myo-Inositol 1,3,4,5,6-pentakisphosphate => Phytic acid. Phytic acid + ADP <=> 1D-myo-Inositol 1,3,4,5,6-pentakisphosphate + ATP (R05202, EC 2.7.1.158). Catalysed by inositol-pentakisphosphate 2-kinase: ippk (118211841).

Further reactions:
* 1-Phosphatidyl-D-myo-inositol => Inositol 1-phosphate. 1-Phosphatidyl-D-myo-inositol + H2O <=> Inositol 1-phosphate + 1,2-Diacyl-sn-glycerol (R03332, EC 3.1.4.11, 4.6.1.13). Catalysed by phosphatidylinositol phospholipase C, gamma-1: plcg1, 118225935; 1-phosphatidylinositol phosphodiesterase: si:dkey-266f7.9 (118233155); phosphatidylinositol phospholipase C, delta: 118214183, 118215964, 118221774, 118223579, plcd1a, 118234126; phosphatidylinositol phospholipase C, beta: plcb2, plcb3, plcb4a, 118229604, 118230603, 118230605; phosphatidylinositol phospholipase C, gamma-2: plcg2; phosphatidylinositol phospholipase C, epsilon: 118218425, plce1; phosphatidylinositol phospholipase C, zeta: 118231142; phosphatidylinositol phospholipase C, eta: plch2a, plch1, 118211417.
* Inositol 1-phosphate => myo-Inositol. Inositol 1-phosphate + H2O <=> myo-Inositol + Orthophosphate (R01185, EC 3.1.3.25). Catalysed by myo-inositol-1(or 4)-monophosphatase: impa2, 118226095, 118226570, 118233874, 118233875.
* 3-Oxopropanoate => Acetyl-CoA. 3-Oxopropanoate + CoA + NAD+ <=> Acetyl-CoA + CO2 + NADH + H+ (R00705, EC 1.2.1.18, 1.2.1.27). Catalysed by malonate-semialdehyde dehydrogenase (acetylating) / methylmalonate-semialdehyde dehydrogenase: aldh6a1 (118206470).
* 3-Oxopropanoate => Acetyl-CoA. 3-Oxopropanoate + CoA + NADP+ <=> Acetyl-CoA + CO2 + NADPH + H+ (R00706, EC 1.2.1.18). Catalysed by malonate-semialdehyde dehydrogenase (acetylating) / methylmalonate-semialdehyde dehydrogenase: aldh6a1.
* Glycerone phosphate => D-Glyceraldehyde 3-phosphate. D-Glyceraldehyde 3-phosphate <=> Glycerone phosphate (R01015, EC 5.3.1.1). Catalysed by triosephosphate isomerase (TIM): tpi1b (118215120), 118234084.
* myo-Inositol => D-Glucuronate. myo-Inositol + Oxygen <=> D-Glucuronate + H2O (R01184, EC 1.13.99.1). Catalysed by inositol oxygenase: miox (118219112).
* myo-Inositol => 1-Phosphatidyl-D-myo-inositol. CDP-diacylglycerol + myo-Inositol <=> CMP + 1-Phosphatidyl-D-myo-inositol (R01802, EC 2.7.8.11). Catalysed by CDP-diacylglycerol--inositol 3-phosphatidyltransferase: cdipt (118220279).
* 1-Phosphatidyl-D-myo-inositol => 1-Phosphatidyl-1D-myo-inositol 3-phosphate. ATP + 1-Phosphatidyl-D-myo-inositol <=> ADP + 1-Phosphatidyl-1D-myo-inositol 3-phosphate (R03362, EC 2.7.1.137, 2.7.1.154). Catalysed by phosphatidylinositol 3-kinase: pik3c3 (118232028); phosphatidylinositol-4-phosphate 3-kinase: pik3c2b (118211495), 118215214, pik3c2a (118227175), pik3c2g (118231141).
* 1-Phosphatidyl-1D-myo-inositol 3-phosphate => 1-Phosphatidyl-D-myo-inositol. 1-Phosphatidyl-1D-myo-inositol 3-phosphate + H2O <=> 1-Phosphatidyl-D-myo-inositol + Orthophosphate (R03363, EC 3.1.3.64, 3.1.3.67). Catalysed by myotubularin: mtm1 (118223712), 118234988; phosphatidylinositol-3,4,5-trisphosphate 3-phosphatase and dual-specificity protein phosphatase PTEN: 118218023, ptenb (118220705).
* Phosphatidylinositol-3,4,5-trisphosphate => 1-Phosphatidyl-D-myo-inositol 4,5-bisphosphate. Phosphatidylinositol-3,4,5-trisphosphate + H2O <=> 1-Phosphatidyl-D-myo-inositol 4,5-bisphosphate + Orthophosphate (R04513, EC 3.1.3.67). Catalysed by phosphatidylinositol-3,4,5-trisphosphate 3-phosphatase and dual-specificity protein phosphatase PTEN: 118218023, ptenb.
* 1-Phosphatidyl-D-myo-inositol 4,5-bisphosphate => 1-Phosphatidyl-1D-myo-inositol 4-phosphate. 1-Phosphatidyl-D-myo-inositol 4,5-bisphosphate + H2O <=> 1-Phosphatidyl-1D-myo-inositol 4-phosphate + Orthophosphate (R04404, EC 3.1.3.36). Catalysed by inositol polyphosphate 5-phosphatase INPP5B/F: 118223511, inpp5b (118232777), 118236771; inositol polyphosphate 5-phosphatase INPP5E: inpp5e (118212695); synaptojanin: 118209150, synj1 (118235526).
* 1-Phosphatidyl-1D-myo-inositol 4-phosphate => 1-Phosphatidyl-1D-myo-inositol 3,4-bisphosphate. ATP + 1-Phosphatidyl-1D-myo-inositol 4-phosphate <=> ADP + 1-Phosphatidyl-1D-myo-inositol 3,4-bisphosphate (R05795, EC 2.7.1.154). Catalysed by phosphatidylinositol-4-phosphate 3-kinase: pik3c2b, 118215214, pik3c2a, pik3c2g.
* 1-Phosphatidyl-1D-myo-inositol 3,4-bisphosphate => 1-Phosphatidyl-1D-myo-inositol 3-phosphate. 1-Phosphatidyl-1D-myo-inositol 3,4-bisphosphate + H2O <=> 1-Phosphatidyl-1D-myo-inositol 3-phosphate + Orthophosphate (R07299, EC 3.1.3.66). Catalysed by inositol polyphosphate-4-phosphatase: inpp4aa, 118224397, inpp4b.
* 1-Phosphatidyl-1D-myo-inositol 3-phosphate => 1-Phosphatidyl-1D-myo-inositol 3,5-bisphosphate. ATP + 1-Phosphatidyl-1D-myo-inositol 3-phosphate <=> ADP + 1-Phosphatidyl-1D-myo-inositol 3,5-bisphosphate (R05802, EC 2.7.1.150). Catalysed by 1-phosphatidylinositol-3-phosphate 5-kinase: pikfyve (118223839).
* 1-Phosphatidyl-1D-myo-inositol 3,5-bisphosphate => 1-Phosphatidyl-1D-myo-inositol 5-phosphate. 1-Phosphatidyl-1D-myo-inositol 3,5-bisphosphate + H2O <=> 1-Phosphatidyl-1D-myo-inositol 5-phosphate + Orthophosphate (R10928, EC 3.1.3.95). Catalysed by myotubularin: mtm1, 118234988; myotubularin-related protein 1/2: 118209442, mtmr1a (118224392), mtmr2 (118235744); myotubularin-related protein 3/4: mtmr3 (118206624), 118212600, mtmr4 (118235777); myotubularin-related protein 6/7/8: mtmr6 (118225612), mtmr7b (118227791), mtmr7a (118231021), mtmr8 (118235996); myotubularin-related protein 14: mtmr14 (118211071).
* 1-Phosphatidyl-1D-myo-inositol 5-phosphate => 1-Phosphatidyl-D-myo-inositol 4,5-bisphosphate. ATP + 1-Phosphatidyl-1D-myo-inositol 5-phosphate <=> ADP + 1-Phosphatidyl-D-myo-inositol 4,5-bisphosphate (R05803, EC 2.7.1.149). Catalysed by 1-phosphatidylinositol-5-phosphate 4-kinase: pip4k2ca (118208626), 118211410, pip4k2aa (118225357), pip4k2ab (118233797).
* 1-Phosphatidyl-D-myo-inositol 4,5-bisphosphate => Phosphatidylinositol-3,4,5-trisphosphate. ATP + 1-Phosphatidyl-D-myo-inositol 4,5-bisphosphate <=> ADP + Phosphatidylinositol-3,4,5-trisphosphate (R04545, EC 2.7.1.153). Catalysed by phosphatidylinositol-4,5-bisphosphate 3-kinase catalytic subunit alpha/beta/delta: pik3cb (118209617), pik3cd (118211053), zgc:158659 (118223556), 118225726, 118229817; phosphatidylinositol-4,5-bisphosphate 3-kinase catalytic subunit gamma: si:rp71-17i16.5 (118208450), pik3cg (118231473).
* Phosphatidylinositol-3,4,5-trisphosphate => 1-Phosphatidyl-1D-myo-inositol 3,4-bisphosphate. Phosphatidylinositol-3,4,5-trisphosphate + H2O <=> 1-Phosphatidyl-1D-myo-inositol 3,4-bisphosphate + Orthophosphate (R09827, EC 3.1.3.36, 3.1.3.86). Catalysed by inositol polyphosphate 5-phosphatase INPP5B/F: 118223511, inpp5b, 118236771; phosphatidylinositol-3,4,5-trisphosphate 5-phosphatase 1: inpp5d (118225518); phosphatidylinositol-3,4,5-trisphosphate 5-phosphatase 2: inppl1a (118209416), inppl1b (118222228); inositol polyphosphate 5-phosphatase INPP5E: inpp5e; synaptojanin: 118209150, synj1.
* 1-Phosphatidyl-1D-myo-inositol 3,5-bisphosphate => 1-Phosphatidyl-1D-myo-inositol 3-phosphate. 1-Phosphatidyl-1D-myo-inositol 3,5-bisphosphate + H2O <=> 1-Phosphatidyl-1D-myo-inositol 3-phosphate + Orthophosphate (R12124, EC 3.1.3.-). Catalysed by phosphatidylinositol 3,5-bisphosphate 5-phosphatase: fig4a (118229721).
* 1-Phosphatidyl-1D-myo-inositol 4-phosphate => 1-Phosphatidyl-D-myo-inositol. 1-Phosphatidyl-1D-myo-inositol 4-phosphate + H2O <=> 1-Phosphatidyl-D-myo-inositol + Orthophosphate (R11680, EC 3.1.3.-). Catalysed by phosphatidylinositol 4-phosphatase: 118207851, 118233840; phosphatidylinositol 4-phosphatase: inpp5f (118218130).
* D-myo-Inositol 1,4,5-trisphosphate => 1D-myo-Inositol 1,4-bisphosphate. D-myo-Inositol 1,4,5-trisphosphate + H2O <=> 1D-myo-Inositol 1,4-bisphosphate + Orthophosphate (R03394, EC 3.1.3.56). Catalysed by inositol polyphosphate 5-phosphatase INPP5A: inpp5a, inpp5l; inositol polyphosphate 5-phosphatase INPP5J/K: inpp5jb, 118212209, inpp5kb.
* 1D-myo-Inositol 1,4-bisphosphate => myo-Inositol 4-phosphate. 1D-myo-Inositol 1,4-bisphosphate + H2O <=> myo-Inositol 4-phosphate + Orthophosphate (R03393, EC 3.1.3.57). Catalysed by inositol polyphosphate 1-phosphatase: inpp1.
* myo-Inositol 4-phosphate => myo-Inositol. myo-Inositol 4-phosphate + H2O <=> myo-Inositol + Orthophosphate (R01186, EC 3.1.3.25). Catalysed by myo-inositol-1(or 4)-monophosphatase: impa2, 118226095, 118226570, 118233874, 118233875.
* D-myo-Inositol 1,4,5-trisphosphate => 1D-myo-Inositol 1,4,5,6-tetrakisphosphate. ATP + D-myo-Inositol 1,4,5-trisphosphate <=> ADP + 1D-myo-Inositol 1,4,5,6-tetrakisphosphate (R05800, EC 2.7.1.151). Catalysed by inositol-polyphosphate multikinase: 118217809, ipmkb.
* 1D-myo-Inositol 1,4,5,6-tetrakisphosphate => 1D-myo-Inositol 1,3,4,5,6-pentakisphosphate. ATP + 1D-myo-Inositol 1,4,5,6-tetrakisphosphate <=> ADP + 1D-myo-Inositol 1,3,4,5,6-pentakisphosphate (R05801, EC 2.7.1.151). Catalysed by inositol-polyphosphate multikinase: 118217809, ipmkb.
* 1D-myo-Inositol 1,3,4,5-tetrakisphosphate => D-myo-Inositol 1,4,5-trisphosphate. 1D-myo-Inositol 1,3,4,5-tetrakisphosphate + H2O <=> D-myo-Inositol 1,4,5-trisphosphate + Orthophosphate (R03434, EC 3.1.3.62). Catalysed by multiple inositol-polyphosphate phosphatase / 2,3-bisphosphoglycerate 3-phosphatase: 118218022, minpp1b (118221659).
* 1D-myo-Inositol 1,3,4-trisphosphate => 1D-myo-Inositol 1,3,4,5-tetrakisphosphate. ATP + 1D-myo-Inositol 1,3,4-trisphosphate <=> ADP + 1D-myo-Inositol 1,3,4,5-tetrakisphosphate (R03428, EC 2.7.1.159). Catalysed by inositol-1,3,4-trisphosphate 5/6-kinase / inositol-tetrakisphosphate 1-kinase: 118208907, 118229489, 118231456.
* Phytic acid => 1-Diphosinositol pentakisphosphate. ATP + Phytic acid <=> ADP + 1-Diphosinositol pentakisphosphate (R05799, EC 2.7.4.24). Catalysed by inositol-hexakisphosphate/diphosphoinositol-pentakisphosphate 1-kinase: ppip5k2 (118212641), 118215748, 118227055.
* 1-Diphosinositol pentakisphosphate => 1D-myo-Inositol 1,5-bis(diphosphate) 2,3,4,6-tetrakisphosphate. ATP + 1-Diphosinositol pentakisphosphate <=> ADP + 1D-myo-Inositol 1,5-bis(diphosphate) 2,3,4,6-tetrakisphosphate (R10548, EC 2.7.4.21). Catalysed by inositol-hexakisphosphate 5-kinase: ip6k2b (118208094), 118211076, ip6k1 (118211283).
* Phytic acid => 5-PP-InsP5. ATP + Phytic acid <=> ADP + 5-PP-InsP5 (R09087, EC 2.7.4.21). Catalysed by inositol-hexakisphosphate 5-kinase: ip6k2b, 118211076, ip6k1.
* 5-PP-InsP5 => 1D-myo-Inositol 1,5-bis(diphosphate) 2,3,4,6-tetrakisphosphate. ATP + 5-PP-InsP5 <=> ADP + 1D-myo-Inositol 1,5-bis(diphosphate) 2,3,4,6-tetrakisphosphate (R08964, EC 2.7.4.24). Catalysed by inositol-hexakisphosphate/diphosphoinositol-pentakisphosphate 1-kinase: ppip5k2, 118215748, 118227055.
* D-myo-Inositol 1,3-bisphosphate => Inositol 1-phosphate. D-myo-Inositol 1,3-bisphosphate + H2O <=> Inositol 1-phosphate + Orthophosphate (R03330, EC 3.1.3.64). Catalysed by myotubularin: mtm1, 118234988.
* 1D-myo-Inositol 3,4,5,6-tetrakisphosphate <=> 1D-myo-Inositol 1,3,4,5,6-pentakisphosphate. ATP + 1D-myo-Inositol 3,4,5,6-tetrakisphosphate <=> ADP + 1D-myo-Inositol 1,3,4,5,6-pentakisphosphate (R03479, EC 2.7.1.134). Catalysed by inositol-1,3,4-trisphosphate 5/6-kinase / inositol-tetrakisphosphate 1-kinase: 118208907, 118229489, 118231456.
* D-Glucose 6-phosphate <=> 1D-myo-Inositol 3-phosphate (R07324, EC 5.5.1.4). Catalysed by myo-inositol-1-phosphate synthase: 118226319.

This pathway is Inositol phosphate metabolism - Anguilla anguilla (European eel).
KEGG pathway aang00562
Class: Metabolism > Carbohydrate metabolism

Modules complete in this genome:
* Inositol phosphate metabolism, PI=> PIP2 => Ins(1,4,5)P3 => Ins(1,3,4,5)P4 (M00130)
* Inositol phosphate metabolism, Ins(1,3,4,5)P4 => Ins(1,3,4)P3 => myo-inositol (M00131)
* Inositol phosphate metabolism, Ins(1,3,4)P3 => phytate (M00132)
